NADH dehydrogenase in Candidatus Methanoliparum sp. LAM-1

Genome GCF_020885915.1 (Euryarchaeota); 1 of 15 orthologous groups present.

- NuoI, Formate hydrogenlyase subunit 6/NADH:ubiquinone oxidoreductase 23 kD subunit (chain I) (COG1143; EC 7.1.1.2): LPC15_RS00125 (WP_229234684.1, 326 aa), LPC15_RS02115 (WP_229235067.1, 353 aa), LPC15_RS03115 (WP_229235258.1, 127 aa), LPC15_RS05805 (WP_229234425.1, 365 aa), LPC15_RS05995 (WP_229234460.1, 448 aa), LPC15_RS06810 (WP_229234647.1, 436 aa)
Not found in this genome: NuoB (COG0377), NuoD (COG0649), NuoK (COG0713), NuoA (COG0838), NuoJ (COG0839), NuoC (COG0852), NuoH (COG1005), NuoN (COG1007), NuoM (COG1008), NuoL (COG1009), NuoG (COG1034), NuoF (COG1894), NuoE (COG1905), NDUFA12 (COG3761)
